One subsystem of 730.57 (emmamglass/PATHGENN), a genome-scale metabolic model of Pseudactinobacillus ducreyi: 4 reactions and 6 genes.
The model file names no subsystems; reactions are grouped by the subsystem or pathway that their identifiers have in BiGG, VMH, KEGG or MetaCyc, so a group may be only a fragment of its pathway.
Identifiers like hdu:HD_0840 are KEGG genes, often of other species, which seem to stand in for this genome's matching genes.

1. 3'-Phospho-5'-Adenylyl Sulfate 3'-Phosphohydrolase, EC 3.1.3.7
   H2O + 3-phosphoadenylylsulfate → Phosphate + APS  (cytosol)
   Genes: hdu:HD_0840

2. thiosulfate:cyanide sulfurtranserase, EC 2.8.1.1
   HCN + H2S2O3 ⇌ Thiocyanate + H+ + Sulfite  (cytosol)
   Genes: hdu:HD_0330 or frc:KX01_414

3. Sulfite oxidase, EC 1.8.3.1
   O2 + Sulfite + H2O → H2O2 + Sulfate + H+  (cytosol)
   Genes: pter:C2L65_44215

4. dimethyl sulfide:menaquinone oxidoreductase, EC 1.8.5.3
   Methyl sulfide + H2O + mql7 ⇌ DMSO + Menaquinol  (cytosol)
   Genes: dal:Dalk_4207 or vdb:AL552_23720

Subsystem: Sulfur metabolism